# Cell cycle organisation > DNA replication > initiation > GINS DNA replication fork maintenance complex > component PSF2

Organism: Panicum hallii
Source: MapMan bin assignment (PLAZA 5.0)

Genes assigned to this bin (1):
- Pahal.2G499800

Identifier: 13.2.2.5.2
Parent bin: Cell cycle organisation > DNA replication > initiation > GINS DNA replication fork maintenance complex
